LPS lipid A biosynthesis in Labilibaculum antarcticum

Class: Bacterial outer membrane biogenesis. Proteins placed by automatic annotation (unreviewed entries).

Member: UDP-3-O-(3-hydroxymyristoyl)glucosamine N-acyltransferase (EC 2.3.1.191). Genes: lpxD (ALGA_2037, A0A1Y1CK76)
  a UDP-3-O-[(3R)-3-hydroxyacyl]-alpha-D-glucosamine + a (3R)-hydroxyacyl-[ACP] = a UDP-2-N,3-O-bis[(3R)-3-hydroxyacyl]-alpha-D-glucosamine + holo-[ACP] + H(+) [RHEA:53836]
